Organism: Canis lupus familiaris
Source: Rat Genome Database Pathway Ontology annotations
Evidence codes: ISO sequence orthology

Genes annotated directly (33):
- ADRA1A (adrenoceptor alpha 1A): ISO PMID:11454900
- ADRA1B (adrenoceptor alpha 1B): ISO PMID:11454900
- ADRA1D (adrenoceptor alpha 1D): ISO PMID:11454900
- AGTR1 (angiotensin II receptor type 1): ISO PMID:11906170
- AVPR1A (arginine vasopressin receptor 1A): ISO PMID:14624682
- AVPR1B (arginine vasopressin receptor 1B): ISO PMID:14624682; ISO PMID:19047484
- BDKRB1 (bradykinin receptor B1): ISO PMID:16177542
- BDKRB2 (bradykinin receptor B2): ISO PMID:16177542
- CASR (calcium sensing receptor): ISO PMID:12239094
- CHRM1 (cholinergic receptor muscarinic 1): ISO PMID:23841840
- CHRM3 (cholinergic receptor muscarinic 3): ISO PMID:23841840
- CHRM5 (cholinergic receptor muscarinic 5): ISO PMID:23841840
- DRD1 (dopamine receptor D1): ISO PMID:25671228
- DRD2 (dopamine receptor D2): ISO PMID:25671228
- DRD5 (dopamine receptor D5): ISO PMID:25671228
- GHSR (growth hormone secretagogue receptor): ISO PMID:15788704
- GNA11 (G protein subunit alpha 11): ISO PMID:11395409
- GNA14 (G protein subunit alpha 14): ISO PMID:11395409
- GNA15 (G protein subunit alpha 15): ISO PMID:11395409; ISO PMID:9685675
- GNAQ (G protein subunit alpha q): ISO PMID:11395409; ISO PMID:12890892
- HCRTR1 (hypocretin receptor 1): ISO PMID:12890892
- HCRTR2 (hypocretin receptor 2): ISO PMID:12890892
- LPAR1 (lysophosphatidic acid receptor 1): ISO PMID:16504475
- LPAR3 (lysophosphatidic acid receptor 3): ISO PMID:16504475
- OXTR (oxytocin receptor): ISO PMID:14624682; ISO PMID:9575824
- PLCB1 (phospholipase C beta 1): ISO PMID:11395409
- PLCB2 (phospholipase C beta 2): ISO PMID:11395409
- PLCB3 (phospholipase C beta 3): ISO PMID:11395409
- PLCB4 (phospholipase C beta 4): ISO PMID:11395409
- PTH1R (parathyroid hormone 1 receptor): ISO PMID:19395963; ISO PMID:9054374
- RGS2 (regulator of G protein signaling 2): ISO PMID:12239094
- RGS4 (regulator of G protein signaling 4): ISO PMID:12239094
- RGS5 (regulator of G protein signaling 5): ISO PMID:21393447

Pathway: G protein mediated signaling pathway via Galphaq family
Based on sequence similarity, the Galpha genes have been grouped into four classes. Exchange of GDP to GTP promoted through binding to receptors dissociates the heterotrimeric Galpha/beta/gamma complex. GTP-bound Galpha can then interact with downstream effectors. Lipid modification of Galpha regulates membrane localization and interactions with specific effectors.
Identifier: PW:0000229
Parent terms: is a heterotrimeric G protein mediated signaling pathway
